# Taurine and hypotaurine metabolism - Actinosynnema pretiosum
KEGG pathway apre00430
Organism: Actinosynnema pretiosum (Prokaryotes > Bacteria > Actinomycetota > Actinosynnema)
Genes are placed on KEGG's reference pathway by orthology. The organism may not use every step.
Class: Metabolism > Metabolism of other amino acids

Reactions:
- Acetyl phosphate <=> Acetate. ATP + Acetate <=> ADP + Acetyl phosphate (R00315, EC 2.7.2.1). Catalysed by acetate kinase: CNX65_09590, CNX65_16970.
- L-Glutamate => 2-Oxoglutarate. L-Glutamate + NAD+ + H2O <=> 2-Oxoglutarate + Ammonia + NADH + H+ (R00243, EC 1.4.1.2). Catalysed by glutamate dehydrogenase: CNX65_05630.
- Taurine => 5-L-Glutamyl-taurine. (5-L-Glutamyl)-peptide + Taurine <=> Peptide + 5-L-Glutamyl-taurine (R01687, EC 2.3.2.2). Catalysed by gamma-glutamyltranspeptidase / glutathione hydrolase: CNX65_00260, ggt (CNX65_26045).
- L-Alanine <=> Pyruvate. L-Alanine + NAD+ + H2O <=> Pyruvate + Ammonia + NADH + H+ (R00396, EC 1.4.1.1). Catalysed by alanine dehydrogenase: ald (CNX65_30760).

Compounds on the reference map, across all species:
Pyruvate; Acetyl-CoA; L-Glutamate; 2-Oxoglutarate; Acetate; L-Alanine; Acetaldehyde; Sulfite; L-Cysteine; Acetyl phosphate; Taurine; L-Cysteate; Hypotaurine; Sulfoacetaldehyde; 3-Sulfino-L-alanine; Cysteamine; Taurocyamine; N-Phosphotaurocyamine; Taurocholate; 2-Hydroxyethanesulfonate; 5-L-Glutamyl-taurine; Aminoacetaldehyde; Sulfoacetate; Sulfoacetyl-CoA

Related pathways:
- Cysteine and methionine metabolism; Cyanoamino acid metabolism; Glutathione metabolism; Pyruvate metabolism; Sulfur metabolism
